Organism: Parasutterella excrementihominis YIT 11859. Proteins placed by automatic annotation (unreviewed entries).

Sub-pathway: protein N(6)-(lipoyl)lysine from octanoyl-[acyl-carrier-protein]
Step 1 of 2: lipoyl(octanoyl) transferase (EC 2.3.1.181). Genes: lipB (HMPREF9439_02805, F3QPA9)
  octanoyl-[ACP] + L-lysyl-[protein] = N(6)-octanoyl-L-lysyl-[protein] + holo-[ACP] + H(+) [RHEA:17665]
Step 2 of 2: lipoyl synthase (EC 2.8.1.8). Genes: lipA (HMPREF9439_02803, F3QPA7)
  [[Fe-S] cluster scaffold protein carrying a second [4Fe-4S](2+) cluster] + N(6)-octanoyl-L-lysyl-[protein] + 2 oxidized [2Fe-2S]-[ferredoxin] + 2 S-adenosyl-L-methionine + 4 H(+) = [[Fe-S] cluster scaffold protein] + N(6)-[(R)-dihydrolipoyl]-L-lysyl-[protein] + 4 Fe(3+) + 2 hydrogen sulfide + 2 5'-deoxyadenosine + 2 L-methionine + 2 reduced [2Fe-2S]-[ferredoxin] [RHEA:16585]

Pathway: protein lipoylation via endogenous pathway (protein modification) in Parasutterella excrementihominis YIT 11859.
